One subsystem of EMBL GEMs Plautia stali symbiont, a genome-scale metabolic model of Plautia stali symbiont: 50 reactions and 38 genes.
The model file names no subsystems; reactions are grouped by the subsystem or pathway that their identifiers have in BiGG, VMH, KEGG or MetaCyc, so a group may be only a fragment of its pathway.

reaction | equation | compartment | EC | gene rule | PMID
Enterobacterial common antigen transferase (flippase, cytoplasm to periplasm) | Undecaprenyl-diphospho N-acetylglucosamine-N-acetylmannosaminuronate-N-acetamido-4,6-dideoxy-D-galactose [cytosol] -> Undecaprenyl-diphospho N-acetylglucosamine-N-acetylmannosaminuronate-N-acetamido-4,6-dideoxy-D-galactose [periplasm] | several | - | WP_010617937.1 | -
Enterobacterial common antigen polymerase (periplasm) | 2 Undecaprenyl-diphospho N-acetylglucosamine-N-acetylmannosaminuronate-N-acetamido-4,6-dideoxy-D-galactose -> (enterobacterial common antigen)x2 undecaprenyl-diphosphate + H+ + Undecaprenyl diphosphate | periplasm | - | WP_010617931.1 and WP_010617939.1 | -
Enterobacterial common antigen polymerase (periplasm) | (enterobacterial common antigen)x2 undecaprenyl-diphosphate + Undecaprenyl-diphospho N-acetylglucosamine-N-acetylmannosaminuronate-N-acetamido-4,6-dideoxy-D-galactose -> (enterobacterial common antigen)x3 undecaprenyl-diphosphate + H+ + Undecaprenyl diphosphate | periplasm | - | WP_010617931.1 and WP_010617939.1 | -
Enterobacterial common antigen polymerase (periplasm) | (enterobacterial common antigen)x3 undecaprenyl-diphosphate + Undecaprenyl-diphospho N-acetylglucosamine-N-acetylmannosaminuronate-N-acetamido-4,6-dideoxy-D-galactose -> (enterobacterial common antigen)x4 undecaprenyl-diphosphate + H+ + Undecaprenyl diphosphate | periplasm | - | WP_010617931.1 and WP_010617939.1 | -
Enterobacterial common antigen (x4) O-antigen ligase (periplasm) | Core oligosaccharide lipid A + (enterobacterial common antigen)x4 undecaprenyl-diphosphate -> (enterobacterial common antigen)x4 core oligosaccharide lipid A + H+ + Undecaprenyl diphosphate | periplasm | - | - | -
Enterobacterial common antigen (x4) core oligosaccharide lipid A transport via ABC system (periplasm to extracellular) | ATP [cytosol] + H2O [cytosol] + (enterobacterial common antigen)x4 core oligosaccharide lipid A [periplasm] -> ADP [cytosol] + H+ [cytosol] + Phosphate [cytosol] + (enterobacterial common antigen)x4 core oligosaccharide lipid A [extracellular space] | several | - | WP_010618246.1 and WP_010618248.1 and WP_041387145.1 and WP_041387147.1 and WP_041387152.1 | -
Lipid A core kinase (periplasm) | Core oligosaccharide lipid A + Undecaprenyl diphosphate -> Core oligosaccharide lipid A diphosphate + Undecaprenyl phosphate | periplasm | - | WP_022548181.1 | -
Core oligosaccharide lipid A diphosphate transport via ABC system (periplasm to extracellular) | ATP [cytosol] + H2O [cytosol] + Core oligosaccharide lipid A diphosphate [periplasm] -> ADP [cytosol] + H+ [cytosol] + Phosphate [cytosol] + Core oligosaccharide lipid A diphosphate [extracellular space] | several | - | WP_010618246.1 and WP_010618248.1 and WP_041387145.1 and WP_041387147.1 and WP_041387152.1 | -
Undecaprenyl phosphate transport (cytoplasm to periplasm) | Undecaprenyl phosphate [periplasm] -> Undecaprenyl phosphate [cytosol] | several | - | - | -
KDO(2)-lipid IV A transport via ABC system (periplasm to extracellular) | ATP [cytosol] + H2O [cytosol] + KDO(2)-lipid IV(A) [periplasm] -> ADP [cytosol] + H+ [cytosol] + Phosphate [cytosol] + KDO(2)-lipid IV(A) [extracellular space] | several | - | WP_010618246.1 and WP_010618248.1 and WP_041387145.1 and WP_041387147.1 and WP_041387152.1 | -
3-deoxy -D-manno-octulosonic -acid 8-phosphate synthase | D-Arabinose 5-phosphate + H2O + Phosphoenolpyruvate -> 3-Deoxy-D-manno-octulosonate 8-phosphate + Phosphate | cytosol | 2.5.1.55 | WP_010616323.1 | -
3-deoxy-manno-octulosonate-8-phosphatase | H2O + 3-Deoxy-D-manno-octulosonate 8-phosphate -> 3-Deoxy-D-manno-2-octulosonate + Phosphate | cytosol | 3.1.3.45 | WP_010618245.1 | -
3-deoxy-manno-octulosonate cytidylyltransferase | CTP + 3-Deoxy-D-manno-2-octulosonate -> CMP-3-deoxy-D-manno-octulosonate + Diphosphate | cytosol | 2.7.7.38 | WP_010618269.1 | -
3-deoxy-D-manno-octulosonic acid transferase | CMP-3-deoxy-D-manno-octulosonate + 2,3,2'3'-Tetrakis(beta-hydroxymyristoyl)-D-glucosaminyl-1,6-beta-D-glucosamine 1,4'-bisphosphate -> CMP + H+ + KDO-lipid IV(A) | cytosol | 2.4.99.12 | WP_010616499.1 | -
3-deoxy-D-manno-octulosonic acid transferase | CMP-3-deoxy-D-manno-octulosonate + KDO-lipid IV(A) -> CMP + H+ + KDO(2)-lipid IV(A) | cytosol | 2.4.99.13 | WP_010616499.1 | -
Endotoxin Synthesis (lauroyl transferase) | Dodecanoyl-ACP (n-C12:0ACP) + KDO(2)-lipid IV(A) -> Acyl carrier protein + KDO(2)-lipid IV(A) with laurate | cytosol | 2.3.1.241 | WP_010617285.1 | -
UDP-N-acetylglucosamine acyltransferase | (R)-3-Hydroxytetradecanoyl-[acyl-carrier protein] + UDP-N-acetyl-D-glucosamine <-> Acyl carrier protein + UDP-3-O-(3-hydroxytetradecanoyl)-N-acetylglucosamine | cytosol | 2.3.1.129 | WP_010616181.1 or (WP_010616181.1 and WP_010617251.1) | -
UDP-3-O-acetylglucosamine deacetylase | H2O + UDP-3-O-(3-hydroxytetradecanoyl)-N-acetylglucosamine -> Acetate + UDP-3-O-(3-hydroxytetradecanoyl)-D-glucosamine | cytosol | 3.5.1.108 | WP_010618128.1 | -
UDP-3-O-(3-hydroxymyristoyl)glucosamine acyltransferase | (R)-3-Hydroxytetradecanoyl-[acyl-carrier protein] + UDP-3-O-(3-hydroxytetradecanoyl)-D-glucosamine -> Acyl carrier protein + H+ + UDP-2,3-bis(3-hydroxytetradecanoyl)glucosamine | cytosol | 2.3.1.191 | WP_010616183.1 | -
Lipid A disaccaride synthase | 2,3-Bis(3-hydroxytetradecanoyl)-beta-D-glucosaminyl 1-phosphate + UDP-2,3-bis(3-hydroxytetradecanoyl)glucosamine -> H+ + Lipid A Disaccharide + UDP | cytosol | 2.4.1.182 | - | -
Tetraacyldisaccharide 4'kinase | ATP + Lipid A Disaccharide -> ADP + H+ + 2,3,2'3'-Tetrakis(beta-hydroxymyristoyl)-D-glucosaminyl-1,6-beta-D-glucosamine 1,4'-bisphosphate | cytosol | 2.7.1.130 | WP_010618273.1 | -
UDP-sugar hydrolase | H2O + UDP-2,3-bis(3-hydroxytetradecanoyl)glucosamine -> 2 H+ + 2,3-Bis(3-hydroxytetradecanoyl)-beta-D-glucosaminyl 1-phosphate + UMP | cytosol | 3.6.1.54 | WP_010618330.1 or WP_010618494.1 | -
Endotoxin Synthesis (myristoyl transferase) | KDO(2)-lipid IV(A) with laurate + Myristoyl-ACP (n-C14:0ACP) -> Acyl carrier protein + KDO(2)-lipid (A) | cytosol | 2.3.1.243 | WP_010618683.1 | -
Heptosyltransferase I (LPS core synthesis) | ADP-L-glycero-D-manno-heptose + KDO(2)-lipid (A) -> ADP + H+ + Heptosyl-kdo2-lipidA | cytosol | 2.4 | WP_010616505.1 | -
Heptosyltransferase II (LPS core synthesis) | ADP-L-glycero-D-manno-heptose + Heptosyl-kdo2-lipidA -> ADP + H+ + Heptosyl-heptosyl-kdo2-lipidA | cytosol | 2 | WP_010616506.1 | -
LPS heptose kinase I (LPS core synthesis) | ATP + Heptosyl-heptosyl-kdo2-lipidA -> ADP + H+ + Phospho-heptosyl-heptosyl-kdo2-lipidA | cytosol | - | - | -
Heptosyltransferase III (LPS core synthesis) | ADP-L-glycero-D-manno-heptose + Phospho-heptosyl-heptosyl-kdo2-lipidA -> ADP + H+ + Heptosyl-phospho-heptosyl-heptosyl-kdo2-lipidA | cytosol | - | WP_010616501.1 | -
LPS heptose kinase II (LPS core synthesis) | ATP + Heptosyl-phospho-heptosyl-heptosyl-kdo2-lipidA -> ADP + H+ + Phospho-heptosyl-phospho-heptosyl-heptosyl-kdo2-lipidA | cytosol | - | - | -
3-deoxy-D-manno-octulosonic acid transferase III (LPS core biosynthesis) | CMP-3-deoxy-D-manno-octulosonate + Phospho-heptosyl-phospho-heptosyl-heptosyl-kdo2-lipidA -> CMP + H+ + Kdo-phospho-heptosyl-phospho-heptosyl-heptosyl-kdo2-lipidA | cytosol | - | - | -
Rhamnosyltransferase I (LPS core biosynthesis) | DTDP-L-rhamnose + Kdo-phospho-heptosyl-phospho-heptosyl-heptosyl-kdo2-lipidA -> DTDP + H+ + Inner core oligosaccharide lipid A (E coli) | cytosol | - | - | -
Glucosyltransferase I (LPS core synthesis) | Inner core oligosaccharide lipid A (E coli) + UDPglucose -> Glucosyl-inner core oligosaccharide lipid A + H+ + UDP | cytosol | - | WP_010616500.1 | -
Galactosyltransferase I (LPS core synthesis) | Glucosyl-inner core oligosaccharide lipid A + UDPglucose -> Galactosyl-glucosyl-inner core oligosaccharide lipid A + H+ + UDP | cytosol | - | - | -
Glucosyltransferase II (LPS core synthesis) | Galactosyl-glucosyl-inner core oligosaccharide lipid A + UDPglucose -> Glucosyl-galactosyl-glucosyl-inner core oligosaccharide lipid A + H+ + UDP | cytosol | - | - | -
Glucosyltransferase III (LPS core synthesis) | Glucosyl-galactosyl-glucosyl-inner core oligosaccharide lipid A + UDPglucose -> Glucosyl-glucosyl-galactosyl-glucosyl-inner core oligosaccharide lipid A + H+ + UDP | cytosol | - | - | -
Heptosyltransferase IV (LPS core synthesis) | ADP-L-glycero-D-manno-heptose + Glucosyl-glucosyl-galactosyl-glucosyl-inner core oligosaccharide lipid A -> ADP + Core oligosaccharide lipid A + H+ | cytosol | 2.4.1.56 | WP_041387211.1 | -
Core oligosaccharide lipid A transport via ABC system (periplasm) | ATP [cytosol] + Core oligosaccharide lipid A [cytosol] + H2O [cytosol] -> ADP [cytosol] + H+ [cytosol] + Phosphate [cytosol] + Core oligosaccharide lipid A [periplasm] | several | - | WP_010618274.1 | -
Core oligosaccharide lipid A transport via ABC system (periplasm to extracellular) | ATP [cytosol] + H2O [cytosol] + Core oligosaccharide lipid A [periplasm] -> ADP [cytosol] + H+ [cytosol] + Phosphate [cytosol] + Core oligosaccharide lipid A [extracellular space] | several | - | WP_010618246.1 and WP_010618248.1 and WP_041387145.1 and WP_041387147.1 and WP_041387152.1 | -
Core oligosaccharide lipid A:hexadecanoate transferase (n-C16:0) (extracellular membrane) | Core oligosaccharide lipid A + H+ + Hexadecanoate (n-C16:0) -> H2O + Hepta-acylated core oligosaccharide lipid A (E. coli) | extracellular space | - | WP_022547425.1 | -
Lipid A transport via ABC system (periplasm) | ATP [cytosol] + H2O [cytosol] + KDO(2)-lipid (A) [cytosol] -> ADP [cytosol] + H+ [cytosol] + Phosphate [cytosol] + KDO(2)-lipid (A) [periplasm] | several | - | WP_010616849.1 or WP_010618274.1 | -
Lipid A transport via ABC system (periplasm to extracellular) | ATP [cytosol] + H2O [cytosol] + KDO(2)-lipid (A) [periplasm] -> ADP [cytosol] + H+ [cytosol] + Phosphate [cytosol] + KDO(2)-lipid (A) [extracellular space] | several | - | WP_010618246.1 and WP_010618248.1 and WP_041387145.1 and WP_041387147.1 and WP_041387152.1 | -
Lipid A:hexadecanoate transferase (n-C16:0) (extracellular membrane) | H+ + Hexadecanoate (n-C16:0) + KDO(2)-lipid (A) -> H2O + Hepta-acylated KDO(2)-lipid (A) | extracellular space | - | WP_022547425.1 | -
Endotoxin Synthesis (palmitoleoyl ACP) | Cis-hexadec-9-enoyl-[acyl-carrier protein] (n-C16:1) + KDO(2)-lipid IV(A) -> Acyl carrier protein + KDO(2)-lipid IV(A) with palmitoleoyl | cytosol | - | WP_010616888.1 | -
Endotoxin Synthesis (myristoyl transferase) | KDO(2)-lipid IV(A) with palmitoleoyl + Myristoyl-ACP (n-C14:0ACP) -> Acyl carrier protein + Cold adapted KDO(2)-lipid (A) | cytosol | - | WP_010618683.1 | -
Lipid (cold) A transport via ABC system (periplasm) | ATP [cytosol] + H2O [cytosol] + Cold adapted KDO(2)-lipid (A) [cytosol] -> ADP [cytosol] + H+ [cytosol] + Phosphate [cytosol] + Cold adapted KDO(2)-lipid (A) [periplasm] | several | - | WP_010618274.1 | -
Cold lipid A transport via ABC system (periplasm to extracellular) | ATP [cytosol] + H2O [cytosol] + Cold adapted KDO(2)-lipid (A) [periplasm] -> ADP [cytosol] + H+ [cytosol] + Phosphate [cytosol] + Cold adapted KDO(2)-lipid (A) [extracellular space] | several | - | WP_010618246.1 and WP_010618248.1 and WP_041387145.1 and WP_041387147.1 and WP_041387152.1 | -
Sedoheptulose 7-phosphate isomerase | Sedoheptulose 7-phosphate -> D-Glycero-D-manno-heptose 7-phosphate | cytosol | 5.3.1.28 | WP_010616712.1 or WP_010617898.1 or WP_010618502.1 | -
D-glycero-D-manno-heptose 7-phosphate kinase | ATP + D-Glycero-D-manno-heptose 7-phosphate -> ADP + D-Glycero-D-manno-heptose 1,7-bisphosphate + H+ | cytosol | - | WP_010618702.1 or WP_010618706.1 | -
D-glycero-D-manno-heptose 1,7-bisphosphate phosphatase | D-Glycero-D-manno-heptose 1,7-bisphosphate + H2O -> D-Glycero-D-manno-heptose 1-phosphate + Phosphate | cytosol | - | WP_010618748.1 | -
D-glycero-D-manno-hepose 1-phosphate adenyltransferase | ATP + D-Glycero-D-manno-heptose 1-phosphate + H+ -> ADP-D-glycero-D-manno-heptose + Diphosphate | cytosol | 2.7.7.70 | WP_010618702.1 or WP_010618706.1 | -
ADP-D-glycero-D-manno-heptose epimerase | ADP-D-glycero-D-manno-heptose -> ADP-L-glycero-D-manno-heptose | cytosol | 5.1.3.20 | WP_010616507.1 | -

Genes: WP_010616507.1, WP_010618246.1, WP_010618248.1, WP_041387145.1, WP_041387147.1, WP_041387152.1, WP_010618274.1, WP_022548181.1, WP_010617931.1, WP_010617939.1, WP_010617937.1, WP_010617285.1, WP_010618683.1, WP_010616888.1, WP_010616500.1, WP_010618702.1, WP_010618706.1, WP_010618748.1, WP_010616505.1, WP_010616506.1, WP_010616501.1, WP_041387211.1, WP_010618269.1, WP_010618245.1, WP_010616323.1, WP_010616849.1, WP_022547425.1, WP_010616499.1, WP_010616712.1, WP_010617898.1, WP_010618502.1, WP_010618273.1, WP_010616183.1, WP_010616181.1, WP_010617251.1, WP_010618128.1, WP_010618330.1, WP_010618494.1

Subsystem: Lipopolysaccharide Biosynthesis / Recycling